Organism: Dorcoceras hygrometricum
Source: PlantRegMap (part 2 of 2)
Method: promoter scan with the factor's binding motif, no further support

Genes with the motif in their promoter, continued:
F511_26486, F511_26491, F511_26492, F511_26509, F511_26515, F511_26541, F511_26554, F511_26612, F511_26636, F511_26645, F511_26649, F511_26670, F511_26695, F511_26712, F511_26715, F511_26725, F511_26731, F511_26751, F511_26761, F511_26771, F511_26777, F511_26926, F511_26937, F511_26957, F511_26960,
F511_26971, F511_26996, F511_27009, F511_27027, F511_27073, F511_27089, F511_27105, F511_27128, F511_27149, F511_27172, F511_27180, F511_27184, F511_27202, F511_27279, F511_27282, F511_27286, F511_27309, F511_27310, F511_27321, F511_27337, F511_27363, F511_27375, F511_27414, F511_27429, F511_27432,
F511_27492, F511_27497, F511_27504, F511_27529, F511_27535, F511_27552, F511_27555, F511_27564, F511_27567, F511_27578, F511_27594, F511_27607, F511_27615, F511_27672, F511_27726, F511_27734, F511_27735, F511_27751, F511_27775, F511_27776, F511_27790, F511_27801, F511_27816, F511_27833, F511_27843,
F511_27846, F511_27858, F511_27868, F511_27870, F511_27893, F511_27921, F511_27926, F511_27948, F511_27978, F511_28019, F511_28035, F511_28036, F511_28041, F511_28042, F511_28043, F511_28045, F511_28046, F511_28050, F511_28051, F511_28054, F511_28095, F511_28119, F511_28143, F511_28168, F511_28202,
F511_28259, F511_28265, F511_28269, F511_28317, F511_28331, F511_28334, F511_28359, F511_28368, F511_28429, F511_28453, F511_28477, F511_28484, F511_28512, F511_28545, F511_28593, F511_28600, F511_28603, F511_28610, F511_28631, F511_28636, F511_28637, F511_28638, F511_28639, F511_28640, F511_28641,
F511_28642, F511_28645, F511_28646, F511_28661, F511_28693, F511_28706, F511_28720, F511_28758, F511_28760, F511_28806, F511_28811, F511_28813, F511_28828, F511_28861, F511_28891, F511_28908, F511_28976, F511_28998, F511_29006, F511_29026, F511_29064, F511_29074, F511_29082, F511_29085, F511_29093,
F511_29102, F511_29114, F511_29134, F511_29207, F511_29221, F511_29224, F511_29259, F511_29285, F511_29328, F511_29344, F511_29345, F511_29370, F511_29399, F511_29404, F511_29414, F511_29430, F511_29442, F511_29443, F511_29467, F511_29486, F511_29589, F511_29646, F511_29654, F511_29655, F511_29658,
F511_29706, F511_29718, F511_29735, F511_29736, F511_29752, F511_29771, F511_29801, F511_29827, F511_29830, F511_29831, F511_29832, F511_29853, F511_29857, F511_29875, F511_29898, F511_29924, F511_29939, F511_29951, F511_29952, F511_29953, F511_29954, F511_29956, F511_29957, F511_29959, F511_29960,
F511_29962, F511_29963, F511_29964, F511_29965, F511_29974, F511_29995, F511_30017, F511_30018, F511_30042, F511_30057, F511_30078, F511_30080, F511_30115, F511_30134, F511_30140, F511_30151, F511_30159, F511_30198, F511_30224, F511_30258, F511_30265, F511_30269, F511_30286, F511_30289, F511_30303,
F511_30305, F511_30307, F511_30308, F511_30327, F511_30335, F511_30341, F511_30372, F511_30376, F511_30393, F511_30406, F511_30411, F511_30416, F511_30456, F511_30473, F511_30480, F511_30485, F511_30490, F511_30501, F511_30534, F511_30556, F511_30558, F511_30577, F511_30578, F511_30617, F511_30622,
F511_30650, F511_30678, F511_30682, F511_30689, F511_30719, F511_30754, F511_30764, F511_30830, F511_30833, F511_30838, F511_30854, F511_30875, F511_30921, F511_30970, F511_30982, F511_31015, F511_31034, F511_31053, F511_31058, F511_31079, F511_31088, F511_31105, F511_31108, F511_31113, F511_31147,
F511_31164, F511_31166, F511_31199, F511_31200, F511_31230, F511_31231, F511_31252, F511_31273, F511_31274, F511_31282, F511_31294, F511_31295, F511_31302, F511_31303, F511_31304, F511_31315, F511_31325, F511_31336, F511_31344, F511_31356, F511_31369, F511_31374, F511_31404, F511_31434, F511_31455,
F511_31483, F511_31524, F511_31531, F511_31532, F511_31533, F511_31546, F511_31551, F511_31556, F511_31559, F511_31567, F511_31583, F511_31586, F511_31595, F511_31610, F511_31619, F511_31668, F511_31676, F511_31681, F511_31682, F511_31700, F511_31718, F511_31777, F511_31782, F511_31827, F511_31834,
F511_31850, F511_31875, F511_31885, F511_31904, F511_31913, F511_31931, F511_31946, F511_31949, F511_31954, F511_32025, F511_32072, F511_32086, F511_32095, F511_32097, F511_32099, F511_32102, F511_32104, F511_32117, F511_32133, F511_32185, F511_32197, F511_32199, F511_32203, F511_32214, F511_32216,
F511_32224, F511_32249, F511_32266, F511_32267, F511_32290, F511_32300, F511_32303, F511_32308, F511_32315, F511_32318, F511_32323, F511_32327, F511_32361, F511_32364, F511_32371, F511_32384, F511_32419, F511_32456, F511_32461, F511_32482, F511_32483, F511_32487, F511_32512, F511_32519, F511_32526,
F511_32568, F511_32582, F511_32614, F511_32697, F511_32717, F511_32757, F511_32790, F511_32818, F511_32827, F511_32849, F511_32890, F511_32912, F511_32932, F511_32934, F511_32935, F511_32992, F511_32999, F511_33024, F511_33025, F511_33048, F511_33051, F511_33085, F511_33125, F511_33162, F511_33213,
F511_33236, F511_33241, F511_33262, F511_33264, F511_33289, F511_33290, F511_33291, F511_33292, F511_33294, F511_33317, F511_33325, F511_33359, F511_33380, F511_33416, F511_33420, F511_33440, F511_33453, F511_33456, F511_33460, F511_33463, F511_33490, F511_33523, F511_33532, F511_33534, F511_33542,
F511_33544, F511_33561, F511_33564, F511_33574, F511_33580, F511_33606, F511_33686, F511_33790, F511_33808, F511_33812, F511_33824, F511_33842, F511_33850, F511_33924, F511_33931, F511_33949, F511_33982, F511_34010, F511_34015, F511_34030, F511_34071, F511_34093, F511_34095, F511_34096, F511_34097,
F511_34098, F511_34099, F511_34101, F511_34102, F511_34103, F511_34122, F511_34158, F511_34181, F511_34198, F511_34218, F511_34223, F511_34227, F511_34251, F511_34254, F511_34269, F511_34271, F511_34315, F511_34326, F511_34338, F511_34341, F511_34353, F511_34367, F511_34402, F511_34451, F511_34458,
F511_34480, F511_34484, F511_34496, F511_34540, F511_34576, F511_34582, F511_34603, F511_34653, F511_34661, F511_34700, F511_34720, F511_34739, F511_34740, F511_34783, F511_34785, F511_34786, F511_34787, F511_34804, F511_34808, F511_34810, F511_34896, F511_34897, F511_34917, F511_34922, F511_34928,
F511_34937, F511_34974, F511_34997, F511_35016, F511_35028, F511_35047, F511_35070, F511_35073, F511_35082, F511_35094, F511_35124, F511_35130, F511_35168, F511_35199, F511_35208, F511_35210, F511_35211, F511_35222, F511_35252, F511_35274, F511_35302, F511_35311, F511_35321, F511_35350, F511_35383,
F511_35387, F511_35419, F511_35431, F511_35444, F511_35450, F511_35464, F511_35473, F511_35486, F511_35487, F511_35502, F511_35520, F511_35527, F511_35548, F511_35551, F511_35552, F511_35556, F511_35600, F511_35606, F511_35607, F511_35618, F511_35642, F511_35658, F511_35670, F511_35678, F511_35688,
F511_35709, F511_35723, F511_35743, F511_35759, F511_35773, F511_35774, F511_35791, F511_35802, F511_35831, F511_35845, F511_35874, F511_35879, F511_35889, F511_35934, F511_35956, F511_35959, F511_35972, F511_35989, F511_35990, F511_36008, F511_36029, F511_36044, F511_36067, F511_36071, F511_36077,
F511_36086, F511_36096, F511_36120, F511_36121, F511_36129, F511_36156, F511_36191, F511_36205, F511_36221, F511_36230, F511_36234, F511_36246, F511_36249, F511_36262, F511_36264, F511_36265, F511_36297, F511_36324, F511_36352, F511_36355, F511_36371, F511_36373, F511_36403, F511_36436, F511_36448,
F511_36462, F511_36482, F511_36499, F511_36518, F511_36519, F511_36520, F511_36521, F511_36540, F511_36542, F511_36547, F511_36574, F511_36601, F511_36613, F511_36660, F511_36663, F511_36685, F511_36704, F511_36706, F511_36717, F511_36754, F511_36756, F511_36875, F511_36895, F511_36924, F511_36925,
F511_36935, F511_36939, F511_36950, F511_37023, F511_37027, F511_37031, F511_37064, F511_37099, F511_37122, F511_37167, F511_37207, F511_37212, F511_37217, F511_37229, F511_37240, F511_37249, F511_37254, F511_37259, F511_37285, F511_37300, F511_37307, F511_37308, F511_37342, F511_37370, F511_37373,
F511_37408, F511_37415, F511_37436, F511_37441, F511_37459, F511_37468, F511_37495, F511_37545, F511_37555, F511_37586, F511_37644, F511_37660, F511_37700, F511_37751, F511_37756, F511_37772, F511_37773, F511_37789, F511_37810, F511_37816, F511_37822, F511_37825, F511_37835, F511_37850, F511_37953,
F511_37960, F511_37985, F511_38026, F511_38048, F511_38063, F511_38087, F511_38101, F511_38104, F511_38125, F511_38135, F511_38216, F511_38275, F511_38280, F511_38305, F511_38306, F511_38309, F511_38329, F511_38356, F511_38372, F511_38402, F511_38450, F511_38454, F511_38474, F511_38497, F511_38532,
F511_38558, F511_38563, F511_38575, F511_38580, F511_38581, F511_38583, F511_38584, F511_38586, F511_38618, F511_38629, F511_38680, F511_38697, F511_38701, F511_38703, F511_38716, F511_38745, F511_38753, F511_38761, F511_38801, F511_38815, F511_38834, F511_38860, F511_38873, F511_38885, F511_38964,
F511_38965, F511_39006, F511_39009, F511_39093, F511_39141, F511_39181, F511_39188, F511_39190, F511_39196, F511_39227, F511_39250, F511_39264, F511_39279, F511_39305, F511_39333, F511_39341, F511_39377, F511_39383, F511_39437, F511_39479, F511_39492, F511_39516, F511_39526, F511_39538, F511_39547,
F511_39639, F511_39705, F511_39752, F511_39794, F511_39809, F511_39822, F511_39872, F511_39874, F511_39880, F511_39890, F511_39929, F511_39934, F511_39935, F511_39936, F511_39937, F511_39938, F511_39941, F511_39949, F511_40059, F511_40086, F511_40211, F511_40239, F511_40298, F511_40323, F511_40329,
F511_40347, F511_40370, F511_40374, F511_40394, F511_40406, F511_40428, F511_40436, F511_40470, F511_40471, F511_40478, F511_40482, F511_40492, F511_40496, F511_40513, F511_40545, F511_40567, F511_40623, F511_40637, F511_40676, F511_40686, F511_40707, F511_40712, F511_40727, F511_40736, F511_40737,
F511_40777, F511_40787, F511_40828, F511_40831, F511_40847, F511_40873, F511_40876, F511_40890, F511_40891, F511_40905, F511_40912, F511_40948, F511_40949, F511_40958, F511_40959, F511_40999, F511_41014, F511_41019, F511_41024, F511_41067, F511_41086, F511_41116, F511_41140, F511_41170, F511_41171,
F511_41185, F511_41207, F511_41241, F511_41283, F511_41303, F511_41325, F511_41366, F511_41383, F511_41415, F511_41451, F511_41459, F511_41472, F511_41479, F511_41518, F511_41526, F511_41583, F511_41604, F511_41615, F511_41624, F511_41674, F511_41704, F511_41718, F511_41730, F511_41738, F511_41798,
F511_41812, F511_41815, F511_41839, F511_41847, F511_41875, F511_41876, F511_41905, F511_41911, F511_41915, F511_41950, F511_42014, F511_42109, F511_42133, F511_42143, F511_42197, F511_42200, F511_42248, F511_42256, F511_42275, F511_42283, F511_42343, F511_42370, F511_42372, F511_42381, F511_42386,
F511_42447, F511_42465, F511_42500, F511_42514, F511_42515, F511_42518, F511_42521, F511_42526, F511_42552, F511_42558, F511_42567, F511_42630, F511_42648, F511_42650, F511_42666, F511_42699, F511_42703, F511_42755, F511_42778, F511_42785, F511_42820, F511_42826, F511_42832, F511_42837, F511_42939,
F511_42951, F511_42992, F511_43009, F511_43012, F511_43022, F511_43028, F511_43056, F511_43085, F511_43095, F511_43102, F511_43142, F511_43191, F511_43192, F511_43209, F511_43215, F511_43223, F511_43227, F511_43228, F511_43230, F511_43231, F511_43240, F511_43242, F511_43257, F511_43258, F511_43278,
F511_43294, F511_43301, F511_43304, F511_43309, F511_43319, F511_43324, F511_43334, F511_43363, F511_43364, F511_43366, F511_43381, F511_43386, F511_43393, F511_43409, F511_43433, F511_43436, F511_43437, F511_43451, F511_43453, F511_43470, F511_43476, F511_43504, F511_43538, F511_43541, F511_43545,
F511_43550, F511_43558, F511_43560, F511_43561, F511_43569, F511_43577, F511_43580, F511_43606, F511_43607, F511_43608, F511_43618, F511_43629, F511_43630, F511_43655, F511_43657, F511_43659, F511_43660, F511_43662, F511_43669, F511_43670, F511_43672, F511_43702, F511_43713, F511_43718, F511_43728,
F511_43742, F511_43744, F511_43767, F511_43770, F511_43791, F511_43793, F511_43815, F511_43827, F511_43846, F511_43866, F511_43889, F511_43895, F511_43915, F511_43925, F511_43936, F511_43948, F511_43960, F511_43964, F511_44018, F511_44037, F511_44043, F511_44059, F511_44065, F511_44076, F511_44103,
F511_44129, F511_44133, F511_44152, F511_44167, F511_44187, F511_44217, F511_44235, F511_44262, F511_44265, F511_44269, F511_44271, F511_44275, F511_44292, F511_44297, F511_44332, F511_44355, F511_44356, F511_44357, F511_44365, F511_44388, F511_44390, F511_44401, F511_44419, F511_44421, F511_44425,
F511_44434, F511_44515, F511_44528, F511_44546, F511_44556, F511_44561, F511_44567, F511_44582, F511_44592, F511_44598, F511_44631, F511_44634, F511_44644, F511_44648, F511_44649, F511_44650, F511_44696, F511_44718, F511_44727, F511_44756, F511_44798, F511_44826, F511_44855, F511_44856, F511_44862,
F511_44867, F511_44885, F511_44912, F511_44913, F511_44929, F511_44935, F511_44949, F511_44965, F511_44981, F511_44983, F511_44984, F511_45018, F511_45020, F511_45041, F511_45063, F511_45079, F511_45080, F511_45083, F511_45087, F511_45089, F511_45094, F511_45100, F511_45105, F511_45120, F511_45138,
F511_45140, F511_45145, F511_45159, F511_45162, F511_45168, F511_45169, F511_45171, F511_45174, F511_45176, F511_45178, F511_45179, F511_45183, F511_45189, F511_45191, F511_45193, F511_45195, F511_45197, F511_45203, F511_45207, F511_45216, F511_45218, F511_45223, F511_45225, F511_45226, F511_45227,
F511_45233, F511_45251, F511_45256, F511_45267, F511_45271, F511_45281, F511_45282, F511_45287, F511_45294, F511_45297, F511_45303, F511_45311, F511_45316, F511_45320, F511_45332, F511_45334, F511_45342, F511_45347, F511_45358, F511_45360, F511_45365, F511_45370, F511_45381, F511_45384, F511_45386,
F511_45398, F511_45400, F511_45410, F511_45415, F511_45425, F511_45445, F511_45446, F511_45456, F511_45463, F511_45468, F511_45479, F511_45488, F511_45493, F511_45510, F511_45511, F511_45513, F511_45519, F511_45528, F511_45532, F511_45536, F511_45538, F511_45539, F511_45546, F511_45557, F511_45559,
F511_45560, F511_45565, F511_45566, F511_45573, F511_45585, F511_45591, F511_45592, F511_45594, F511_45601, F511_45605, F511_45610, F511_45620, F511_45623, F511_45639, F511_45643, F511_45644, F511_45651, F511_45652, F511_45667, F511_45668, F511_45688, F511_45694, F511_45696, F511_45697, F511_45699,
F511_45703, F511_45707, F511_45708, F511_45726, F511_45731, F511_45746, F511_45763, F511_45764, F511_45768, F511_45769, F511_45776, F511_45781, F511_45784, F511_45788, F511_45789, F511_45793, F511_45800, F511_45802, F511_45817, F511_45818, F511_45827, F511_45838, F511_45854, F511_45855, F511_45857,
F511_45862, F511_45863, F511_45873, F511_45877, F511_45879, F511_45884, F511_45886, F511_45890, F511_45892, F511_45900, F511_45901, F511_45903, F511_45907, F511_45914, F511_45925, F511_45934, F511_45937, F511_45943, F511_45944, F511_45953, F511_45962, F511_45971, F511_45972, F511_45978, F511_45982,
F511_45987, F511_45992, F511_45997, F511_45998, F511_46002, F511_46003, F511_46004, F511_46005, F511_46015, F511_46016, F511_46024, F511_46032, F511_46053, F511_46057, F511_46061, F511_46064, F511_46065, F511_46067, F511_46077, F511_46080, F511_46084, F511_46085, F511_46094, F511_46098, F511_46100,
F511_46101, F511_46105, F511_46106, F511_46117, F511_46119, F511_46125, F511_46131, F511_46133, F511_46139, F511_46144, F511_46147, F511_46148, F511_46150, F511_46152, F511_46153, F511_46163, F511_46164, F511_46166, F511_46168, F511_46184, F511_46186, F511_46189, F511_46195, F511_46199, F511_46225,
F511_46230, F511_46231, F511_46234, F511_46255, F511_46256, F511_46258, F511_46265, F511_46284, F511_46289, F511_46297, F511_46299, F511_46304, F511_46307, F511_46314, F511_46319, F511_46328, F511_46329, F511_46338, F511_46339, F511_46346, F511_46347, F511_46353, F511_46354, F511_46365, F511_46367,
F511_46370, F511_46375, F511_46377, F511_46385, F511_46389, F511_46390, F511_46391, F511_46395, F511_46399, F511_46401, F511_46415, F511_46421, F511_46427, F511_46433, F511_46438, F511_46441, F511_46443, F511_46444, F511_46447, F511_46450, F511_46457, F511_46464, F511_46470, F511_46480, F511_46494,
F511_46496, F511_46501, F511_46503, F511_46509, F511_46511, F511_46515, F511_46526, F511_46528, F511_46542, F511_46544, F511_46545, F511_46550, F511_46555, F511_46583, F511_46584, F511_46587, F511_46590, F511_46594, F511_46595, F511_46603, F511_46604, F511_46606, F511_46608, F511_46612, F511_46614,
F511_46617, F511_46620, F511_46629, F511_46631, F511_46637, F511_46638, F511_46642, F511_46644, F511_46655, F511_46658, F511_46659, F511_46660, F511_46661, F511_46662, F511_46669, F511_46672, F511_46678, F511_46681, F511_46682, F511_46687, F511_46690, F511_46693, F511_46700, F511_46721, F511_46722,
F511_46723, F511_46730, F511_46732, F511_46738, F511_46746, F511_46749, F511_46752, F511_46762, F511_46769, F511_46777, F511_46796, F511_46800, F511_46802, F511_46803, F511_46805, F511_46806, F511_46809, F511_46818, F511_46827, F511_46837, F511_46841, F511_46842, F511_46843, F511_46845, F511_46848,
F511_46861, F511_46862, F511_46866, F511_46875, F511_46880, F511_46881, F511_46884, F511_46886, F511_46887, F511_46888, F511_46900, F511_46910, F511_46916, F511_46917, F511_46925, F511_46930, F511_46933, F511_46934, F511_46935, F511_46936, F511_46939, F511_46941, F511_46949, F511_46953, F511_46961,
F511_46965, F511_46973, F511_46977, F511_46980, F511_46985, F511_46987, F511_46995, F511_47008, F511_47017, F511_47019, F511_47025, F511_47026, F511_47028, F511_47031, F511_47039, F511_47042, F511_47043, F511_47046, F511_47047, F511_47048, F511_47049, F511_47055, F511_47062, F511_47078, F511_47079,
F511_47080, F511_47086, F511_47089, F511_47090, F511_47092, F511_47095, F511_47099, F511_47104, F511_47108, F511_47113, F511_47120, F511_47125, F511_47130, F511_47132, F511_47134, F511_47136, F511_47137, F511_47147, F511_47150, F511_47152, F511_47155, F511_47165, F511_47170, F511_47175, F511_47177,
F511_47189, F511_47192, F511_47221, F511_47222, F511_47235, F511_47240, F511_47258, F511_47260, F511_47261, F511_47267, F511_47272, F511_47283, F511_47290, F511_47298, F511_47301, F511_47302, F511_47311, F511_47312, F511_47313, F511_47318, F511_47321, F511_47329, F511_47338, F511_47343, F511_47353,
F511_47357, F511_47360, F511_47361, F511_47382, F511_47385, F511_47389, F511_47393, F511_47397, F511_47405, F511_47406, F511_47409, F511_47412, F511_47419, F511_47421, F511_47423, F511_47426, F511_47434, F511_47437, F511_47443, F511_47452, F511_47463, F511_47465, F511_47472, F511_47477, F511_47483,
F511_47487, F511_47497, F511_47503, F511_47504, F511_47505, F511_47518, F511_47524, F511_47527, F511_47548, F511_47551, F511_47562, F511_47565, F511_47573, F511_47614, F511_47615, F511_47630, F511_47642, F511_47644, F511_47646, F511_47653, F511_47661, F511_47663, F511_47664, F511_47665, F511_47705,
F511_47740, F511_47741, F511_47743, F511_47757

Regulon: F511_09915 targets
